RNA processing > RNA modification > mRNA methylation > adenosine N6-methylation > adenosine N6-methyltransferase complex > regulatory component FIP37
Asparagus officinalis, MapMan bin assignment (PLAZA 5.0)

Identifier: 16.5.8.1.1.3
Parent bin: RNA processing > RNA modification > mRNA methylation > adenosine N6-methylation > adenosine N6-methyltransferase complex

Genes assigned to this bin (1):
- evm.TU.AsparagusV1_01.2730.V1.1
